# Pyruvate metabolism - Actinomyces naeslundii
KEGG pathway ane00620
Organism: Actinomyces naeslundii (Prokaryotes > Bacteria > Actinomycetota > Actinomyces)
Derived from the reference map by orthology, which does not show that the pathway is active here.
Class: Metabolism > Carbohydrate metabolism

[Pyruvate oxidation, pyruvate => acetyl-CoA (module M00307, complete in this genome)]
1) Pyruvate + Thiamin diphosphate => 2-(alpha-Hydroxyethyl)thiamine diphosphate. Pyruvate + Thiamin diphosphate <=> 2-(alpha-Hydroxyethyl)thiamine diphosphate + CO2 (R00014, EC 1.2.4.1). Catalysed by pyruvate dehydrogenase E1 component: aceE (ATCC27039_11010).
2) 2-(alpha-Hydroxyethyl)thiamine diphosphate + Enzyme N6-(lipoyl)lysine <=> [Dihydrolipoyllysine-residue acetyltransferase] S-acetyldihydrolipoyllysine + Thiamin diphosphate (R03270, EC 1.2.4.1). Catalysed by pyruvate dehydrogenase E1 component: aceE.
3) [Dihydrolipoyllysine-residue acetyltransferase] S-acetyldihydrolipoyllysine <=> Acetyl-CoA + Enzyme N6-(dihydrolipoyl)lysine. Acetyl-CoA + Enzyme N6-(dihydrolipoyl)lysine <=> CoA + [Dihydrolipoyllysine-residue acetyltransferase] S-acetyldihydrolipoyllysine (R02569, EC 2.3.1.12). Catalysed by pyruvate dehydrogenase E2 component (dihydrolipoyllysine-residue acetyltransferase): ATCC27039_10710.
  Alternative to steps 1-3: Pyruvate => Acetyl-CoA. Pyruvate + CoA + NAD+ <=> Acetyl-CoA + CO2 + NADH + H+ (R00209, EC 1.2.1.104). Catalysed by pyruvate dehydrogenase E1 component: aceE; dihydrolipoyl dehydrogenase: pdhD (ATCC27039_10700); pyruvate dehydrogenase E2 component (dihydrolipoyllysine-residue acetyltransferase): ATCC27039_10710.
4) Enzyme N6-(dihydrolipoyl)lysine <=> Enzyme N6-(lipoyl)lysine. Enzyme N6-(dihydrolipoyl)lysine + NAD+ <=> Enzyme N6-(lipoyl)lysine + NADH + H+ (R07618, EC 1.8.1.4). Catalysed by dihydrolipoyl dehydrogenase: pdhD.

[Phosphate acetyltransferase-acetate kinase pathway, acetyl-CoA => acetate (module M00579, complete in this genome)]
1) Acetyl-CoA <=> Acetyl phosphate. Acetyl-CoA + Orthophosphate <=> CoA + Acetyl phosphate (R00230, EC 2.3.1.8). Catalysed by phosphate acetyltransferase: pta (ATCC27039_02550).
2) Acetyl phosphate <=> Acetate. ATP + Acetate <=> ADP + Acetyl phosphate (R00315, EC 2.7.2.1). Catalysed by acetate kinase: ackA (ATCC27039_02540).

[Further reactions]
  Pyruvate <=> Phosphoenolpyruvate. ATP + Pyruvate + Orthophosphate <=> AMP + Phosphoenolpyruvate + Diphosphate (R00206, EC 2.7.9.1). Catalysed by pyruvate, orthophosphate dikinase: ATCC27039_00400.
  Oxaloacetate <=> (S)-Malate. (S)-Malate + NAD+ <=> Oxaloacetate + NADH + H+ (R00342, EC 1.1.1.37). Catalysed by malate dehydrogenase: mdh (ATCC27039_14860).
  Phosphoenolpyruvate => Pyruvate. ATP + Pyruvate <=> ADP + Phosphoenolpyruvate (R00200, EC 2.7.1.40). Catalysed by pyruvate kinase: ATCC27039_08650.
  Acetyl phosphate => Acetate. Acetyl phosphate + H2O <=> Acetate + Orthophosphate (R00317, EC 3.6.1.7). Catalysed by acylphosphatase: acyP (ATCC27039_03640).
  Acetyl-CoA + Formate <=> Pyruvate. Acetyl-CoA + Formate <=> CoA + Pyruvate (R00212, EC 2.3.1.54). Catalysed by formate C-acetyltransferase: pfl (ATCC27039_10640).
  Acetate <=> Acetyl adenylate. ATP + Acetate <=> Diphosphate + Acetyl adenylate (R00316, EC 6.2.1.1). Catalysed by acetyl-CoA synthetase: ATCC27039_18400.
  Acetyl adenylate <=> Acetyl-CoA. Acetyl adenylate + CoA <=> AMP + Acetyl-CoA (R00236, EC 6.2.1.1). Catalysed by acetyl-CoA synthetase: ATCC27039_18400.
  (S)-Malate <=> Pyruvate. (S)-Malate + NAD+ <=> Pyruvate + CO2 + NADH + H+ (R00214, EC 1.1.1.38). Catalysed by malate dehydrogenase (oxaloacetate-decarboxylating): ATCC27039_04400, mez (ATCC27039_20680).
  Pyruvate => Acetate. Pyruvate + Ubiquinone + H2O <=> Acetate + Ubiquinol + CO2 (R03145, EC 1.2.5.1). Catalysed by pyruvate dehydrogenase (quinone): poxB (ATCC27039_08410).
  Acetyl-CoA => Malonyl-CoA. ATP + Acetyl-CoA + HCO3- <=> ADP + Orthophosphate + Malonyl-CoA (R00742, EC 6.4.1.2). Catalysed by acetyl-CoA/propionyl-CoA/long-chain acyl-CoA carboxylase, biotin carboxylase, biotin carboxyl carrier protein: bccA (ATCC27039_09710).
  Acetyl-CoA => alpha-Isopropylmalate. alpha-Isopropylmalate + CoA <=> Acetyl-CoA + 3-Methyl-2-oxobutanoic acid + H2O (R01213, EC 2.3.3.13). Catalysed by 2-isopropylmalate synthase: leuA (ATCC27039_07460).
  Phosphoenolpyruvate => Pyruvate. Nucleoside triphosphate + Pyruvate <=> NDP + Phosphoenolpyruvate (R02320, EC 2.7.1.40). Catalysed by pyruvate kinase: ATCC27039_08650.
  Oxaloacetate <=> Phosphoenolpyruvate. Diphosphate + Oxaloacetate <=> Orthophosphate + Phosphoenolpyruvate + CO2 (R00346, EC 4.1.1.38). Catalysed by phosphoenolpyruvate carboxykinase (diphosphate): ATCC27039_23250.
  Oxaloacetate <=> Phosphoenolpyruvate. GTP + Oxaloacetate <=> GDP + Phosphoenolpyruvate + CO2 (R00431, EC 4.1.1.32). Catalysed by phosphoenolpyruvate carboxykinase (GTP): pckG (ATCC27039_19030).
  Oxaloacetate <=> Phosphoenolpyruvate. ITP + Oxaloacetate <=> IDP + Phosphoenolpyruvate + CO2 (R00726, EC 4.1.1.32). Catalysed by phosphoenolpyruvate carboxykinase (GTP): pckG.
  (S)-Malate <=> Fumarate. (S)-Malate <=> Fumarate + H2O (R01082, EC 4.2.1.2). Catalysed by fumarate hydratase, class II: fumC (ATCC27039_04140).
  (S)-Lactate <=> Pyruvate. (S)-Lactate + NAD+ <=> Pyruvate + NADH + H+ (R00703, EC 1.1.1.27). Catalysed by L-lactate dehydrogenase: ldh (ATCC27039_06040).
  (R)-S-Lactoylglutathione => (R)-Lactate. (R)-S-Lactoylglutathione + H2O <=> Glutathione + (R)-Lactate (R01736, EC 3.1.2.6). Catalysed by hydroxyacylglutathione hydrolase: ATCC27039_10300.
  (R)-S-Lactoylglutathione <=> Methylglyoxal. (R)-S-Lactoylglutathione <=> Glutathione + Methylglyoxal (R02530, EC 4.4.1.5). Catalysed by lactoylglutathione lyase: ATCC27039_04180.

[Other genes on the map]
  ATCC27039_01090: L-lactate dehydrogenase [K29125; EC 1.1.5.15]

[Modules complete in this genome]
  Phosphate acetyltransferase-acetate kinase pathway, acetyl-CoA => acetate (M00579)
  Pyruvate oxidation, pyruvate => acetyl-CoA (M00307)
